L-lysine biosynthesis via DAP pathway in Natronorubrum halalkaliphilum

Class: Amino-acid biosynthesis. Proteins placed by automatic annotation (unreviewed entries).

Sub-pathway: (S)-tetrahydrodipicolinate from L-aspartate
Step 1 of 4: aspartate kinase (EC 2.7.2.4). Genes: GS429_13060 (A0A6B0VN09)
  L-aspartate + ATP = 4-phospho-L-aspartate + ADP [RHEA:23776]
Step 3 of 4: 4-hydroxy-tetrahydrodipicolinate synthase (EC 4.3.3.7). Genes: dapA (GS429_01995, A0A6B0VJ90), dapA (GS429_13425, A0A6B0VN75)
  L-aspartate 4-semialdehyde + pyruvate = (2S,4S)-4-hydroxy-2,3,4,5-tetrahydrodipicolinate + H2O + H(+) [RHEA:34171]
Step 4 of 4: 4-hydroxy-tetrahydrodipicolinate reductase (EC 1.17.1.8). Genes: dapB (GS429_02000, A0A6B0VHP5)
  (S)-2,3,4,5-tetrahydrodipicolinate + NAD(+) + H2O = (2S,4S)-4-hydroxy-2,3,4,5-tetrahydrodipicolinate + NADH + H(+) [RHEA:35323]
  (S)-2,3,4,5-tetrahydrodipicolinate + NADP(+) + H2O = (2S,4S)-4-hydroxy-2,3,4,5-tetrahydrodipicolinate + NADPH + H(+) [RHEA:35331]

Sub-pathway: DL-2,6-diaminopimelate from LL-2,6-diaminopimelate
Step 1 of 1: diaminopimelate epimerase (EC 5.1.1.7). Genes: dapF (GS429_02020, A0A6B0VIF2)
  (2S,6S)-2,6-diaminopimelate = meso-2,6-diaminopimelate [RHEA:15393]

Sub-pathway: L-lysine from DL-2,6-diaminopimelate
Step 1 of 1: diaminopimelate decarboxylase (EC 4.1.1.20). Genes: lysA (GS429_02015, A0A6B0VIU6)
  meso-2,6-diaminopimelate + H(+) = L-lysine + CO2 [RHEA:15101]
